Pantothenate and CoA biosynthesis - Thiospirochaeta perfilievii
KEGG pathway sper00770
Organism: Thiospirochaeta perfilievii (Prokaryotes > Bacteria > Spirochaetota > Thiospirochaeta)
Projected from a reference pathway through KEGG orthologs, so not all of it need apply to this organism.
Class: Metabolism > Metabolism of cofactors and vitamins

## Coenzyme A biosynthesis, pantothenate => CoA (module M00120, complete in this genome)
1. Pantothenate => D-4'-Phosphopantothenate. ATP + Pantothenate <=> ADP + D-4'-Phosphopantothenate (R03018, EC 2.7.1.33). Catalysed by type III pantothenate kinase: EW093_07350.
2. D-4'-Phosphopantothenate => (R)-4'-Phosphopantothenoyl-L-cysteine. CTP + D-4'-Phosphopantothenate + L-Cysteine <=> CMP + Diphosphate + (R)-4'-Phosphopantothenoyl-L-cysteine (R04231, EC 6.3.2.5). Catalysed by phosphopantothenate---cysteine ligase (CTP): EW093_07345.
3. (R)-4'-Phosphopantothenoyl-L-cysteine => Pantetheine 4'-phosphate. (R)-4'-Phosphopantothenoyl-L-cysteine <=> Pantetheine 4'-phosphate + CO2 (R03269, EC 4.1.1.36). Catalysed by phosphopantothenoylcysteine decarboxylase: EW093_07340.
4. Pantetheine 4'-phosphate <=> Dephospho-CoA. ATP + Pantetheine 4'-phosphate <=> Diphosphate + Dephospho-CoA (R03035, EC 2.7.7.3). Catalysed by pantetheine-phosphate adenylyltransferase: EW093_14570.
5. Dephospho-CoA => CoA. ATP + Dephospho-CoA <=> ADP + CoA (R00130, EC 2.7.1.24). Catalysed by dephospho-CoA kinase: coaE (EW093_13610).

## Pantothenate biosynthesis, valine/L-aspartate => pantothenate (module M00119, partly present)
1. L-Valine <=> 3-Methyl-2-oxobutanoic acid. L-Valine + 2-Oxoglutarate <=> 3-Methyl-2-oxobutanoic acid + L-Glutamate (R01214, EC 2.6.1.42). Catalysed by branched-chain amino acid aminotransferase: EW093_10530, EW093_12175.
2. 3-Methyl-2-oxobutanoic acid => 2-Dehydropantoate. 5,10-Methylenetetrahydrofolate + 3-Methyl-2-oxobutanoic acid + H2O <=> Tetrahydrofolate + 2-Dehydropantoate (R01226, EC 2.1.2.11). Catalysed by 3-methyl-2-oxobutanoate hydroxymethyltransferase: panB (EW093_07330).
3. 2-Dehydropantoate <=> (R)-Pantoate. (R)-Pantoate + NADP+ <=> 2-Dehydropantoate + NADPH + H+ (R02472, EC 1.1.1.169). Catalysed by 2-dehydropantoate 2-reductase: EW093_07325.
4. New starting compound: L-Aspartate => beta-Alanine. L-Aspartate <=> beta-Alanine + CO2 (R00489, EC 4.1.1.11). Catalysed by tyrosine decarboxylase / aspartate 1-decarboxylase: mfnA (EW093_04660), mfnA (EW093_08085).
5. (R)-Pantoate + beta-Alanine => Pantothenate. ATP + (R)-Pantoate + beta-Alanine <=> AMP + Diphosphate + Pantothenate (R02473, EC 6.3.2.1). Catalysed by pantoate--beta-alanine ligase: panC (EW093_07335).

## Further reactions
  3-Aminopropanal => beta-Alanine. 3-Aminopropanal + NAD+ + H2O <=> beta-Alanine + NADH + H+ (R00904, EC 1.2.1.3). Catalysed by aldehyde dehydrogenase (NAD+): EW093_05220.
  CoA + Apo-[acyl-carrier protein] => Acyl-carrier protein + Adenosine 3',5'-bisphosphate. CoA + Apo-[acyl-carrier protein] <=> Adenosine 3',5'-bisphosphate + Acyl-carrier protein (R01625, EC 2.7.8.7). Catalysed by holo-[acyl-carrier protein] synthase: acpS (EW093_12935).
  Pyruvate => (S)-2-Acetolactate. (S)-2-Acetolactate + CO2 <=> 2 Pyruvate (R00226, EC 2.2.1.6). Catalysed by acetolactate synthase I/II/III large subunit: ilvB (EW093_01775); acetolactate synthase I/III small subunit: ilvN (EW093_01780).
  (S)-2-Acetolactate => (R)-2,3-Dihydroxy-3-methylbutanoate. (R)-2,3-Dihydroxy-3-methylbutanoate + NADP+ <=> (S)-2-Acetolactate + NADPH + H+ (R04439, EC 1.1.1.86). Catalysed by ketol-acid reductoisomerase: ilvC (EW093_16770).
  (R)-2,3-Dihydroxy-3-methylbutanoate => 3-Methyl-2-oxobutanoic acid. (R)-2,3-Dihydroxy-3-methylbutanoate <=> 3-Methyl-2-oxobutanoic acid + H2O (R04441, EC 4.2.1.9). Catalysed by dihydroxy-acid dehydratase: EW093_12010.
  Pantetheine => Pantetheine 4'-phosphate. ATP + Pantetheine <=> ADP + Pantetheine 4'-phosphate (R02971, EC 2.7.1.33). Catalysed by type III pantothenate kinase: EW093_07350.
  N-((R)-Pantothenoyl)-L-cysteine => (R)-4'-Phosphopantothenoyl-L-cysteine. ATP + N-((R)-Pantothenoyl)-L-cysteine <=> ADP + (R)-4'-Phosphopantothenoyl-L-cysteine (R04391, EC 2.7.1.33). Catalysed by type III pantothenate kinase: EW093_07350.

## Modules complete in this genome
  Valine/isoleucine biosynthesis, pyruvate => valine / 2-oxobutanoate => isoleucine (M00019)
  Coenzyme A biosynthesis, pantothenate => CoA (M00120)
